Fatty acid biosynthesis in Arsenicicoccus cauae
Subsystem of 2663847.3 (emmamglass/ProbioticsAndWomensHealth), a genome-scale metabolic model of Arsenicicoccus cauae. It holds 31 reactions and 15 genes.
The model file names no subsystems; reactions are grouped by the subsystem or pathway that their identifiers have in BiGG, VMH, KEGG or MetaCyc, so a group may be only a fragment of its pathway.
The model names genes by KEGG entries, such as sma:SAVERM_2370. These are probably homologs, not this organism's own genes.

1. (3R)-3-Hydroxypalmitoyl-[acyl-carrier-protein]:NADP+ oxidoreductase, EC 1.1.1.100, 2.3.1.85, 2.3.1.86
   R-3-hydroxypalmitoyl-acyl-carrierprotein- + NADP + 2 H+ <=> 3-oxohexadecanoyl-acp + NADPH  (cytosol)
   Genes: sma:SAVERM_2370 or gez:FE251_10660 or ars:ADJ73_06470 or gmc:GY4MC1_2617 or bcai:K788_0002154 or dwd:DSCW_59070

2. 3-oxoacyl-[acyl-carrier-protein] synthase, EC 2.3.1.179, 2.3.1.180, 2.3.1.41
   Myristoyl-ACP + Malonyl-acyl-carrierprotein- <=> CO2 + 3-oxohexadecanoyl-acp + ACP  (cytosol)
   Genes: ars:ADJ73_14140

3. 3-oxo-hexanoyl-[acyl-carrier protein] synthase, EC 2.3.1.179, 2.3.1.180, 2.3.1.41
   Malonyl-acyl-carrierprotein- + Butyryl-ACP <=> CO2 + 3-Oxohexanoyl-[acp] + ACP  (cytosol)
   Genes: ars:ADJ73_14140

4. 3-Hydroxyhexanoyl-[Acyl-Carrier Protein] Reductase, EC 1.1.1.100, 2.3.1.85, 2.3.1.86
   D-3-Hydroxyhexanoyl-[acp] + NADP <=> 3-Oxohexanoyl-[acp] + NADPH  (cytosol)
   Genes: sma:SAVERM_2370 or gez:FE251_10660 or ars:ADJ73_06470 or gmc:GY4MC1_2617 or bcai:K788_0002154 or dwd:DSCW_59070

5. 3-oxo-decanoyl-[acyl-carrier protein] synthase, EC 2.3.1.179, 2.3.1.180, 2.3.1.41
   Octanoyl-ACP + Malonyl-acyl-carrierprotein- <=> CO2 + 3-oxodecanoyl-acp + ACP  (cytosol)
   Genes: ars:ADJ73_14140

6. (3R)-3-Hydroxydecanoyl-[acyl-carrier-protein]:NADP+ oxidoreductase, EC 1.1.1.100, 2.3.1.85, 2.3.1.86
   (R)-3-Hydroxydecanoyl-[acyl-carrier protein] + NADP <=> 3-oxodecanoyl-acp + NADPH + H+  (cytosol)
   Genes: sma:SAVERM_2370 or gez:FE251_10660 or ars:ADJ73_06470 or gmc:GY4MC1_2617 or bcai:K788_0002154 or dwd:DSCW_59070

7. Beta-Ketoacyl-Acp Synthetase, EC 2.3.1.179, 2.3.1.180, 2.3.1.41
   Dodecanoyl-ACP + Malonyl-acyl-carrierprotein- <=> CO2 + 3-oxotetradecanoyl-acp + ACP  (cytosol)
   Genes: ars:ADJ73_14140

8. 3-Oxo-Meristoyl-[Acyl-Carrier Protein] Reductase, EC 1.1.1.100, 2.3.1.85, 2.3.1.86
   HMA + NADP <=> 3-oxotetradecanoyl-acp + NADPH  (cytosol)
   Genes: sma:SAVERM_2370 or gez:FE251_10660 or ars:ADJ73_06470 or gmc:GY4MC1_2617 or bcai:K788_0002154 or dwd:DSCW_59070

9. 3-oxo-octanoyl-[acyl-carrier protein] synthase, EC 2.3.1.179, 2.3.1.180, 2.3.1.41
   H+ + Hexanoyl-ACP + Malonyl-acyl-carrierprotein- <=> CO2 + 3-oxooctanoyl-acp + ACP  (cytosol)
   Genes: ars:ADJ73_14140

10. (3R)-3-Hydroxyoctanoyl-[acyl-carrier-protein]:NADP+ oxidoreductase, EC 1.1.1.100, 2.3.1.85, 2.3.1.86
   (R)-3-Hydroxyoctanoyl-[acyl-carrier protein] + NADP <=> 3-oxooctanoyl-acp + NADPH + H+  (cytosol)
   Genes: sma:SAVERM_2370 or gez:FE251_10660 or ars:ADJ73_06470 or gmc:GY4MC1_2617 or bcai:K788_0002154 or dwd:DSCW_59070

11. Acetoacetyl-[Acyl-Carrier Protein] Synthase, EC 2.3.1.179, 2.3.1.180, 2.3.1.41
   Acetyl-ACP + Malonyl-acyl-carrierprotein- <=> CO2 + Acetoacetyl-ACP + ACP  (cytosol)
   Genes: ars:ADJ73_14140

12. (3R)-3-Hydroxybutanoyl-[acyl-carrier protein]:NADP+ oxidoreductase, EC 1.1.1.100, 2.3.1.85, 2.3.1.86
   (R)-3-Hydroxybutanoyl-[acyl-carrier protein] + NADP <=> Acetoacetyl-ACP + NADPH  (cytosol)
   Genes: sma:SAVERM_2370 or gez:FE251_10660 or ars:ADJ73_06470 or gmc:GY4MC1_2617 or bcai:K788_0002154 or dwd:DSCW_59070

13. 3-oxo-dodecanoyl-[acyl-carrier protein] synthase, EC 2.3.1.179, 2.3.1.180, 2.3.1.41
   Decanoyl-ACP + Malonyl-acyl-carrierprotein- <=> CO2 + 3-oxododecanoyl-acp + ACP  (cytosol)
   Genes: ars:ADJ73_14140

14. 3-Oxo-Dodecanoyl-[Acyl-Carrier Protein] Reductase, EC 1.1.1.100, 2.3.1.85, 2.3.1.86
   D-3-Hydroxydodecanoyl-[acp] + NADP <=> 3-oxododecanoyl-acp + NADPH  (cytosol)
   Genes: sma:SAVERM_2370 or gez:FE251_10660 or ars:ADJ73_06470 or gmc:GY4MC1_2617 or bcai:K788_0002154 or dwd:DSCW_59070

15. 3-Oxoacyl-[Acyl-Carrier-Protein] Synthase Homolog, EC 2.3.1.-, 2.3.1.179, 2.3.1.41
   H+ + hexadecanoyl-acp + Malonyl-acyl-carrierprotein- <=> 3-Oxostearoyl-[acp] + CO2 + ACP  (cytosol)
   Genes: ars:ADJ73_14140

16. Acyl-Coenzyme A Ligase, EC 6.2.1.3
   Palmitate + ATP + CoA => Palmitoyl-CoA + PPi + AMP + H+  (cytosol)
   Genes: ars:ADJ73_10520 or ars:ADJ73_10105 or ars:ADJ73_02205 or ars:ADJ73_10525 or bli:BL01325

17. C-acyltransferase(decarboxylating, oxoacyl- and enoyl-reducing), EC 1.3.1.9, 2.3.1.86
   Myristoyl-ACP + NAD <=> (2E)-Tetradecenoyl-[acp] + NADH + 2 H+  (cytosol)
   Genes: aab:A4R43_12615

18. C-acyltransferase(decarboxylating, oxoacyl- and enoyl-reducing and, EC 1.3.1.10, 2.3.1.85
   NADP + Myristoyl-ACP <=> NADPH + 2 H+ + (2E)-Tetradecenoyl-[acp]  (cytosol)
   Genes: aab:A4R43_12615

19. ACCOACr, EC 6.4.1.2
   ATP + Acetyl-CoA + H2CO3 => ADP + Phosphate + H+ + Malonyl-CoA  (cytosol)
   Genes: ars:ADJ73_16100 or lfr:LC40_0226

20. Hexadecanoyl-[Acyl-Carrier Protein:Malonyl-Coa, EC 1.3.1.10, 2.3.1.85
   (2E)-Hexadecenoyl-[acp] + NADPH + H+ <=> hexadecanoyl-acp + NADP  (cytosol)
   Genes: aab:A4R43_12615

21. 2enoyl-acp reductase (c16:0), EC 1.3.1.9, 2.3.1.86
   NAD + hexadecanoyl-acp <=> NADH + H+ + (2E)-Hexadecenoyl-[acp]  (cytosol)
   Genes: aab:A4R43_12615

22. Enoyl-[Acyl-Carrier-Protein] Reductase (Nadph) (N-C8:0), EC 1.3.1.10, 1.3.1.39, 2.3.1.85
   (2E)-Octenoyl-[acp] + NADPH + H+ <=> Octanoyl-ACP + NADP  (cytosol)
   Genes: aab:A4R43_12615

23. Trans Oct-2-Enoyl-[Acp] Reductase, EC 1.3.1.9, 2.3.1.86
   NAD + Octanoyl-ACP <=> NADH + H+ + (2E)-Octenoyl-[acp]  (cytosol)
   Genes: aab:A4R43_12615

24. 2enoyl-acp reductase (c4:0), EC 1.3.1.9, 2.3.1.86
   Butyryl-ACP + NAD <=> But-2-enoyl-[acyl-carrier protein] + NADH + 2 H+  (cytosol)
   Genes: aab:A4R43_12615

25. Enoyl-[Acyl-Carrier-Protein] Reductase (Nadph) (N-C4:0), EC 1.3.1.10
   NADPH + 2 H+ + But-2-enoyl-[acyl-carrier protein] <=> NADP + Butyryl-ACP  (cytosol)
   Genes: aab:A4R43_12615

26. Trans Dodec-2-Enoyl-[Acp] Reductase, EC 1.3.1.9, 2.3.1.86
   Dodecanoyl-ACP + NAD <=> (2E)-Dodecenoyl-[acp] + NADH + 2 H+  (cytosol)
   Genes: aab:A4R43_12615

27. Enoyl-[Acyl-Carrier-Protein] Reductase (Nadph) (N-C12:0), EC 1.3.1.10, 1.3.1.39, 2.3.1.85
   NADPH + 2 H+ + (2E)-Dodecenoyl-[acp] <=> NADP + Dodecanoyl-ACP  (cytosol)
   Genes: aab:A4R43_12615

28. 2enoyl-acp reductase (c10:0), EC 1.3.1.9, 2.3.1.86
   Decanoyl-ACP + NAD <=> (2E)-Decenoyl-[acp] + NADH + 2 H+  (cytosol)
   Genes: aab:A4R43_12615

29. Enoyl-[Acyl-Carrier-Protein] Reductase (Nadph) (N-C10:0), EC 1.3.1.10, 2.3.1.85
   NADPH + 2 H+ + (2E)-Decenoyl-[acp] <=> NADP + Decanoyl-ACP  (cytosol)
   Genes: aab:A4R43_12615

30. Enoyl-[Acyl-Carrier-Protein] Reductase (Nadph) (N-C6:0), EC 1.3.1.10, 1.3.1.39, 2.3.1.85
   (2E)-Hexenoyl-[acp] + NADPH + H+ <=> Hexanoyl-ACP + NADP  (cytosol)
   Genes: aab:A4R43_12615

31. Trans Hex-2-Enoyl-[Acp]-Reductase, EC 1.3.1.9, 2.3.1.86
   NAD + Hexanoyl-ACP <=> NADH + H+ + (2E)-Hexenoyl-[acp]  (cytosol)
   Genes: aab:A4R43_12615

Genes: sma:SAVERM_2370, gez:FE251_10660, ars:ADJ73_06470, gmc:GY4MC1_2617, bcai:K788_0002154, dwd:DSCW_59070, ars:ADJ73_10520, ars:ADJ73_10105, ars:ADJ73_02205, ars:ADJ73_10525, bli:BL01325, aab:A4R43_12615, ars:ADJ73_14140, ars:ADJ73_16100, lfr:LC40_0226